One subsystem of AGORA2 Paraprevotella clara YIT 11840, a genome-scale metabolic model of Paraprevotella clara YIT 11840, version 2.01: 30 reactions and 11 genes.
Reactions are grouped by the subsystem they have in other AGORA2 strains.

reaction | equation | compartment | EC | gene rule | PMID
3-deoxy-D-manno-octulosonic-acid 8-phosphate synthease, reversible | D-Arabinose 5-phosphate + H2O + Phosphoenolpyruvate ⇌ 3-Deoxy-D-manno-octulosonate 8-phosphate + phosphate | cytoplasm | 2.5.1.55 | g.27713.CDS.2303 | -
3-deoxy-manno-octulosonate-8-phosphatase | H2O + 3-Deoxy-D-manno-octulosonate 8-phosphate → 3-Deoxy-D-manno-2-octulosonate + phosphate | cytoplasm | 3.1.3.45 | g.27713.CDS.1175 | -
3-deoxy-manno-octulosonate cytidylyltransferase | CTP + 3-Deoxy-D-manno-2-octulosonate → CMP-3-deoxy-D-manno-octulosonate + Diphosphate | cytoplasm | 2.7.7.38 | g.27713.CDS.3126 or g.27713.CDS.2121 | -
3-deoxy-D-manno-octulosonic acid transferase | CMP-3-deoxy-D-manno-octulosonate + KDO-lipid IV(A) ⇌ CMP + H+ + KDO(2)-lipid IV(A) | cytoplasm | 2.4.99.13 | g.27713.CDS.3042 | -
Endotoxin Synthesis (lauroyl transferase) | Dodecanoyl-ACP (n-C12:0ACP) + KDO(2)-lipid IV(A) → acyl carrier protein + KDO(2)-lipid IV(A) with laurate | cytoplasm | 2.3.1.- | g.27713.CDS.103 | -
Endotoxin Synthesis (myristoyl transferase) | KDO(2)-lipid IV(A) with laurate + Myristoyl-ACP (n-C14:0ACP) → acyl carrier protein + KDO(2)-lipid (A) | cytoplasm | 2.3.1.- | - | -
heptosyltransferase I (LPS core synthesis) | ADP-L-glycero-D-manno-heptose + KDO(2)-lipid (A) → ADP + H+ + heptosyl-kdo2-lipidA | cytoplasm | 2.4.1.- | - | -
heptosyltransferase II (LPS core synthesis) | ADP-L-glycero-D-manno-heptose + heptosyl-kdo2-lipidA → ADP + H+ + heptosyl-heptosyl-kdo2-lipidA | cytoplasm | 2.4.1.- | - | -
LPS heptose kinase I (LPS core synthesis) | ATP + heptosyl-heptosyl-kdo2-lipidA → ADP + H+ + phospho-heptosyl-heptosyl-kdo2-lipidA | cytoplasm | 2.7.1.166 | - | -
heptosyltransferase III (LPS core synthesis) | ADP-L-glycero-D-manno-heptose + phospho-heptosyl-heptosyl-kdo2-lipidA → ADP + H+ + heptosyl-phospho-heptosyl-heptosyl-kdo2-lipidA | cytoplasm | 2.4.1.- | - | -
LPS heptose kinase II (LPS core synthesis) | ATP + heptosyl-phospho-heptosyl-heptosyl-kdo2-lipidA → ADP + H+ + phospho-heptosyl-phospho-heptosyl-heptosyl-kdo2-lipidA | cytoplasm | 2.7.1.167 | - | -
3-deoxy-D-manno-octulosonic acid transferase III (LPS core biosynthesis) | CMP-3-deoxy-D-manno-octulosonate + phospho-heptosyl-phospho-heptosyl-heptosyl-kdo2-lipidA → CMP + H+ + kdo-phospho-heptosyl-phospho-heptosyl-heptosyl-kdo2-lipidA | cytoplasm | 2.4.99.12 | - | -
rhamnosyltransferase I (LPS core biosynthesis) | dTDP-L-rhamnose + kdo-phospho-heptosyl-phospho-heptosyl-heptosyl-kdo2-lipidA → dTDP + H+ + inner core oligosaccharide lipid A (E coli) | cytoplasm | 2.4.1.- | - | -
glucosyltransferase I (LPS core synthesis) | inner core oligosaccharide lipid A (E coli) + UDPglucose → glucosyl-inner core oligosaccharide lipid A + H+ + UDP | cytoplasm | 2.4.1.- | - | -
galactosyltransferase I (LPS core synthesis) | glucosyl-inner core oligosaccharide lipid A + UDPglucose → galactosyl-glucosyl-inner core oligosaccharide lipid A + H+ + UDP | cytoplasm | 2.4.1.- | - | -
glucosyltransferase II (LPS core synthesis) | galactosyl-glucosyl-inner core oligosaccharide lipid A + UDPglucose → glucosyl-galactosyl-glucosyl-inner core oligosaccharide lipid A + H+ + UDP | cytoplasm | 2.4.1.- | - | -
glucosyltransferase III (LPS core synthesis) | glucosyl-galactosyl-glucosyl-inner core oligosaccharide lipid A + UDPglucose → glucosyl-glucosyl-galactosyl-glucosyl-inner core oligosaccharide lipid A + H+ + UDP | cytoplasm | 2.4.1.- | - | -
heptosyltransferase IV (LPS core synthesis) | ADP-L-glycero-D-manno-heptose + glucosyl-glucosyl-galactosyl-glucosyl-inner core oligosaccharide lipid A → ADP + core oligosaccharide lipid A + H+ | cytoplasm | 2.4.1.56 | - | -
3-deoxy-D-manno-octulosonic acid transferase | CMP-3-deoxy-D-manno-octulosonate + 2,3,23-Tetrakis(beta-hydroxymyristoyl)-D-glucosaminyl-1,6-beta-D-glucosamine 1,4-bisphosphate → CMP + H+ + KDO-lipid IV(A) | cytoplasm | 2.4.99.12 | g.27713.CDS.3042 | -
sedoheptulose 7-phosphate isomerase (reversible) | Sedoheptulose 7-phosphate ⇌ D-Glycero-D-manno-heptose 7-phosphate | cytoplasm | 5.3.1.- | - | -
D-glycero-D-manno-heptose 7-phosphate kinase | ATP + D-Glycero-D-manno-heptose 7-phosphate → ADP + D-Glycero-D-manno-heptose 1,7-bisphosphate + H+ | cytoplasm | 2.7.1.167, 2.7.7.70 | - | -
D-glycero-D-manno-heptose 1,7-bisphosphate phosphatase | D-Glycero-D-manno-heptose 1,7-bisphosphate + H2O → D-Glycero-D-manno-heptose 1-phosphate + phosphate | cytoplasm | 3.1.3.82, 3.1.3.83 | - | -
D-glycero-D-manno-hepose 1-phosphate adenyltransferase | ATP + D-Glycero-D-manno-heptose 1-phosphate + H+ → ADP-D-glycero-D-manno-heptose + Diphosphate | cytoplasm | 2.7.1.167, 2.7.7.70 | - | -
ADP-D-glycero-D-manno-heptose epimerase | ADP-D-glycero-D-manno-heptose → ADP-L-glycero-D-manno-heptose | cytoplasm | 5.1.3.20 | - | -
dTDP-4-dehydrorhamnose reductase, reversible | dTDP-4-dehydro-6-deoxy-L-mannose(2-) + H+ + NADPH ⇌ dTDP-L-rhamnose + NADP+ | cytoplasm | 1.1.1.133 | g.27713.CDS.1312 or g.27713.CDS.1312 | -
UDP-3-O-acetylglucosamine deacetylase | H2O + UDP-3-O-(3-hydroxytetradecanoyl)-N-acetylglucosamine → Acetate + UDP-3-O-(3-hydroxytetradecanoyl)-D-glucosamine | cytoplasm | 3.5.1.108 | - | -
UDP-3-O-(3-hydroxymyristoyl)glucosamine acyltransferase | (R)-3-Hydroxytetradecanoyl-[acyl-carrier protein] + UDP-3-O-(3-hydroxytetradecanoyl)-D-glucosamine → acyl carrier protein + H+ + UDP-2,3-bis(3-hydroxytetradecanoyl)glucosamine | cytoplasm | 2.3.1.191 | g.27713.CDS.2610 | -
Lipid A disaccaride synthase | 2,3-Bis(3-hydroxytetradecanoyl)-beta-D-glucosaminyl 1-phosphate + UDP-2,3-bis(3-hydroxytetradecanoyl)glucosamine → H+ + Lipid A Disaccharide + UDP | cytoplasm | 2.4.1.182 | g.27713.CDS.2142 | -
Tetraacyldisaccharide 4kinase | ATP + Lipid A Disaccharide → ADP + H+ + 2,3,23-Tetrakis(beta-hydroxymyristoyl)-D-glucosaminyl-1,6-beta-D-glucosamine 1,4-bisphosphate | cytoplasm | 2.7.1.130 | g.27713.CDS.568 | -
UDP-sugar hydrolase | H2O + UDP-2,3-bis(3-hydroxytetradecanoyl)glucosamine → 2 H+ + 2,3-Bis(3-hydroxytetradecanoyl)-beta-D-glucosaminyl 1-phosphate + UMP | cytoplasm | 3.6.1.45 | g.27713.CDS.316 | -

Subsystem: Lipopolysaccharide biosynthesis